Thiamine diphosphate biosynthesis in Paramesorhizobium salinisoli

Class: Cofactor biosynthesis. Proteins placed by automatic annotation (unreviewed entries).

Sub-pathway: thiamine phosphate from 4-amino-2-methyl-5-diphosphomethylpyrimidine and 4-methyl-5-(2-phosphoethyl)-thiazole
Step 1 of 1: thiamine phosphate synthase (EC 2.5.1.3). Genes: DUT91_04715 (A0A368K8N1)
  2-(2-carboxy-4-methylthiazol-5-yl)ethyl phosphate + 4-amino-2-methyl-5-(diphosphooxymethyl)pyrimidine + 2 H(+) = thiamine phosphate + CO2 + diphosphate [RHEA:47848]
  2-[(2R,5Z)-2-carboxy-4-methylthiazol-5(2H)-ylidene]ethyl phosphate + 4-amino-2-methyl-5-(diphosphooxymethyl)pyrimidine + 2 H(+) = thiamine phosphate + CO2 + diphosphate [RHEA:47844]
  4-methyl-5-(2-phosphooxyethyl)-thiazole + 4-amino-2-methyl-5-(diphosphooxymethyl)pyrimidine + H(+) = thiamine phosphate + diphosphate [RHEA:22328]

Not placed at a step:
Member: thiazole synthase (EC 2.8.1.10). Genes: thiG (DUT91_04710, A0A368K6B4)
  [ThiS sulfur-carrier protein]-C-terminal-Gly-aminoethanethioate + 2-iminoacetate + 1-deoxy-D-xylulose 5-phosphate = [ThiS sulfur-carrier protein]-C-terminal Gly-Gly + 2-[(2R,5Z)-2-carboxy-4-methylthiazol-5(2H)-ylidene]ethyl phosphate + 2 H2O + H(+) [RHEA:26297]
Member: aminopyrimidine aminohydrolase (EC 3.5.99.2). Genes: DUT91_19185 (A0A368JYA4), tenA (DUT91_04730, A0A368K6D5)
  4-amino-5-aminomethyl-2-methylpyrimidine + H2O = 4-amino-5-hydroxymethyl-2-methylpyrimidine + NH4(+) [RHEA:31799]
  thiamine + H2O = 5-(2-hydroxyethyl)-4-methylthiazole + 4-amino-5-hydroxymethyl-2-methylpyrimidine + H(+) [RHEA:17509]
Other members. Genes: thiO (DUT91_04700, A0A368K5X5), thiD (DUT91_04695, A0A368K7J5)
